MapMan bin: Protein translocation > endoplasmic reticulum > co-translational insertion system > accessory component Sec63
Species: Gossypium hirsutum
Database: MapMan bin assignment (PLAZA 5.0)
Identifier: 23.3.1.5
Parent bin: Protein translocation > endoplasmic reticulum > co-translational insertion system

Genes assigned to this bin (4):
- Gohir.A12G253400
- Gohir.D12G255700
- Gohir.A04G065342
- Gohir.D04G102900
